# Protein biosynthesis > translation elongation > eEF2 mRNA-translocation factor activity > mRNA-translocation factor (eEF2)

Organism: Zoysia japonica ssp. nagirizaki
Source: MapMan bin assignment (PLAZA 5.0)

Genes assigned to this bin (2):
- Zjn_sc00017.1.g04570.1.sm.mkhc
- Zjn_sc00020.1.g02450.1.am.mk

Identifier: 17.5.2.1
Parent bin: Protein biosynthesis > translation elongation > eEF2 mRNA-translocation factor activity
